Purine metabolism - Nyctereutes procyonoides (raccoon dog)
KEGG pathway npo00230
Organism: Nyctereutes procyonoides (raccoon dog) (Eukaryotes > Animals > Mammals > Carnivora)
Derived from the reference map by orthology, which does not show that the pathway is active here.
Class: Metabolism > Nucleotide metabolism

[De novo purine biosynthesis, PRPP + glutamine => IMP (module M00048, complete in this genome)]
1) 5-Phospho-alpha-D-ribose 1-diphosphate + L-Glutamine => 5-Phosphoribosylamine. 5-Phosphoribosylamine + Diphosphate + L-Glutamate <=> L-Glutamine + 5-Phospho-alpha-D-ribose 1-diphosphate + H2O (R01072, EC 2.4.2.14). Catalysed by amidophosphoribosyltransferase: PPAT (129519611).
2) 5-Phosphoribosylamine => 5'-Phosphoribosylglycinamide. ATP + 5-Phosphoribosylamine + Glycine <=> ADP + Orthophosphate + 5'-Phosphoribosylglycinamide (R04144, EC 6.3.4.13). Catalysed by phosphoribosylamine--glycine ligase / phosphoribosylglycinamide formyltransferase / phosphoribosylformylglycinamidine cyclo-ligase: GART (129502188).
3) 5'-Phosphoribosylglycinamide => 5'-Phosphoribosyl-N-formylglycinamide. 10-Formyltetrahydrofolate + 5'-Phosphoribosylglycinamide <=> Tetrahydrofolate + 5'-Phosphoribosyl-N-formylglycinamide (R04325, EC 2.1.2.2). Catalysed by phosphoribosylamine--glycine ligase / phosphoribosylglycinamide formyltransferase / phosphoribosylformylglycinamidine cyclo-ligase: GART.
4) 5'-Phosphoribosyl-N-formylglycinamide => 2-(Formamido)-N1-(5'-phosphoribosyl)acetamidine. ATP + 5'-Phosphoribosyl-N-formylglycinamide + L-Glutamine + H2O <=> ADP + Orthophosphate + 2-(Formamido)-N1-(5'-phosphoribosyl)acetamidine + L-Glutamate (R04463, EC 6.3.5.3). Catalysed by phosphoribosylformylglycinamidine synthase: PFAS (129497573).
5) 2-(Formamido)-N1-(5'-phosphoribosyl)acetamidine => Aminoimidazole ribotide. ATP + 2-(Formamido)-N1-(5'-phosphoribosyl)acetamidine <=> ADP + Orthophosphate + Aminoimidazole ribotide (R04208, EC 6.3.3.1). Catalysed by phosphoribosylamine--glycine ligase / phosphoribosylglycinamide formyltransferase / phosphoribosylformylglycinamidine cyclo-ligase: GART.
6) Aminoimidazole ribotide => 5-Carboxyamino-1-(5-phospho-D-ribosyl)imidazole. Reaction R07404. No gene is listed for this step.
7) 5-Carboxyamino-1-(5-phospho-D-ribosyl)imidazole <=> 1-(5-Phospho-D-ribosyl)-5-amino-4-imidazolecarboxylate. Reaction R07405. No gene is listed for this step.
  Alternative to steps 6-7: Aminoimidazole ribotide <=> 1-(5-Phospho-D-ribosyl)-5-amino-4-imidazolecarboxylate. 1-(5-Phospho-D-ribosyl)-5-amino-4-imidazolecarboxylate <=> Aminoimidazole ribotide + CO2 (R04209, EC 4.1.1.21). Catalysed by phosphoribosylaminoimidazole carboxylase / phosphoribosylaminoimidazole-succinocarboxamide synthase: PAICS (129519591).
8) 1-(5-Phospho-D-ribosyl)-5-amino-4-imidazolecarboxylate <=> 1-(5'-Phosphoribosyl)-5-amino-4-(N-succinocarboxamide)-imidazole. ATP + 1-(5-Phospho-D-ribosyl)-5-amino-4-imidazolecarboxylate + L-Aspartate <=> ADP + Orthophosphate + 1-(5'-Phosphoribosyl)-5-amino-4-(N-succinocarboxamide)-imidazole (R04591, EC 6.3.2.6). Catalysed by phosphoribosylaminoimidazole carboxylase / phosphoribosylaminoimidazole-succinocarboxamide synthase: PAICS.
9) 1-(5'-Phosphoribosyl)-5-amino-4-(N-succinocarboxamide)-imidazole <=> 1-(5'-Phosphoribosyl)-5-amino-4-imidazolecarboxamide. 1-(5'-Phosphoribosyl)-5-amino-4-(N-succinocarboxamide)-imidazole <=> Fumarate + 1-(5'-Phosphoribosyl)-5-amino-4-imidazolecarboxamide (R04559, EC 4.3.2.2). Catalysed by adenylosuccinate lyase: ADSL (129511584).
10) 1-(5'-Phosphoribosyl)-5-amino-4-imidazolecarboxamide => 1-(5'-Phosphoribosyl)-5-formamido-4-imidazolecarboxamide. 10-Formyltetrahydrofolate + 1-(5'-Phosphoribosyl)-5-amino-4-imidazolecarboxamide <=> Tetrahydrofolate + 1-(5'-Phosphoribosyl)-5-formamido-4-imidazolecarboxamide (R04560, EC 2.1.2.3). Catalysed by phosphoribosylaminoimidazolecarboxamide formyltransferase / IMP cyclohydrolase: ATIC (129522927).
11) 1-(5'-Phosphoribosyl)-5-formamido-4-imidazolecarboxamide <=> IMP. IMP + H2O <=> 1-(5'-Phosphoribosyl)-5-formamido-4-imidazolecarboxamide (R01127, EC 3.5.4.10). Catalysed by phosphoribosylaminoimidazolecarboxamide formyltransferase / IMP cyclohydrolase: ATIC.

[Adenine ribonucleotide degradation, AMP => Urate (module M00958, complete in this genome)]
1) AMP => IMP. AMP + H2O <=> IMP + Ammonia (R00181, EC 3.5.4.6). Catalysed by AMP deaminase: AMPD1 (129501559), AMPD3 (129504701), AMPD2 (129519535).
2) IMP => Inosine. IMP + H2O <=> Inosine + Orthophosphate (R01126, EC 3.1.3.5). Catalysed by 5'-nucleotidase: NT5M (129497346), NT5C (129506781), NT5C2 (129523318), NT5C1B (129511106), NT5C1A (129520916); 5'-nucleotidase: NT5E (129512939).
3) From the substrate of step 1: AMP => Adenosine. AMP + H2O <=> Adenosine + Orthophosphate (R00183, EC 3.1.3.5). Catalysed by 5'-nucleotidase: NT5M, NT5C, NT5C2, NT5C1B, NT5C1A; 5'-nucleotidase: NT5E.
4) Adenosine => Inosine. Adenosine + H2O <=> Inosine + Ammonia (R01560, EC 3.5.4.4). Catalysed by adenosine deaminase: ADA (129494094); purine-nucleoside/S-methyl-5'-thioadenosine phosphorylase / adenosine deaminase: LACC1 (129516628); adenosine deaminase CECR1: ADA2 (129503348).
5) Inosine <=> Hypoxanthine. Inosine + Orthophosphate <=> Hypoxanthine + alpha-D-Ribose 1-phosphate (R01863, EC 2.4.2.1). Catalysed by purine-nucleoside phosphorylase: PNP (129520680); purine-nucleoside/S-methyl-5'-thioadenosine phosphorylase / adenosine deaminase: LACC1.
6) Hypoxanthine => Xanthine. Hypoxanthine + NAD+ + H2O <=> Xanthine + NADH + H+ (R01768, EC 1.17.1.4). Catalysed by xanthine dehydrogenase/oxidase: XDH (129510825). Alternatively: Hypoxanthine + Oxygen + H2O <=> Xanthine + Hydrogen peroxide (R01769, EC 1.17.3.2). Catalysed by xanthine dehydrogenase/oxidase: XDH.
7) Xanthine => Urate. Xanthine + NAD+ + H2O <=> Urate + NADH + H+ (R02103, EC 1.17.1.4). Catalysed by xanthine dehydrogenase/oxidase: XDH. Alternatively: Xanthine + H2O + Oxygen <=> Urate + Hydrogen peroxide (R02107, EC 1.17.3.2). Catalysed by xanthine dehydrogenase/oxidase: XDH.

[Adenine ribonucleotide biosynthesis, IMP => ADP,ATP (module M00049, complete in this genome)]
1) IMP => N6-(1,2-Dicarboxyethyl)-AMP. GTP + IMP + L-Aspartate <=> GDP + Orthophosphate + N6-(1,2-Dicarboxyethyl)-AMP (R01135, EC 6.3.4.4). Catalysed by adenylosuccinate synthase: ADSS2 (129508853), ADSS1 (129495893).
2) N6-(1,2-Dicarboxyethyl)-AMP => AMP. N6-(1,2-Dicarboxyethyl)-AMP <=> Fumarate + AMP (R01083, EC 4.3.2.2). Catalysed by adenylosuccinate lyase: ADSL.
3) AMP <=> ADP. ATP + AMP <=> 2 ADP (R00127, EC 2.7.4.3). Catalysed by adenylate kinase: AK1 (129508490), AK7 (129496163), AK4 (129497278), AK5 (129520058), AK8 (129513404), AK2 (129513854), 129522237; adenylate kinase: AK6 (129514139); adenylate/nucleoside-diphosphate kinase: AK9 (129512805). Alternatively: Nucleoside triphosphate + AMP <=> NDP + ADP (R00333, EC 2.7.4.10). Catalysed by nucleoside-triphosphate--adenylate kinase: 129494512, AK3 (129500286).
4) ADP <=> ATP. ATP + NDP <=> ADP + Nucleoside triphosphate (R00331, EC 2.7.4.6). Catalysed by nucleoside-diphosphate kinase: NME7 (129508606), 129493566, 129496230, 129509974, NME1 (129509983), 129518111, NME4 (129519404), 129522055; adenylate/nucleoside-diphosphate kinase: AK9.

[Guanine ribonucleotide biosynthesis, IMP => GDP,GTP (module M00050, complete in this genome)]
1) IMP => Xanthosine 5'-phosphate. IMP + NAD+ + H2O <=> Xanthosine 5'-phosphate + NADH + H+ (R01130, EC 1.1.1.205). Catalysed by IMP dehydrogenase: IMPDH1 (129498283), IMPDH2 (129521481).
2) Xanthosine 5'-phosphate => GMP. ATP + Xanthosine 5'-phosphate + Ammonia <=> AMP + Diphosphate + GMP (R01230, EC 6.3.5.2). Catalysed by GMP synthase (glutamine-hydrolysing): GMPS (129507122). Alternatively: ATP + Xanthosine 5'-phosphate + L-Glutamine + H2O <=> AMP + Diphosphate + GMP + L-Glutamate (R01231, EC 6.3.5.2). Catalysed by GMP synthase (glutamine-hydrolysing): GMPS.
3) GMP <=> GDP. ATP + GMP <=> ADP + GDP (R00332, EC 2.7.4.8). Catalysed by guanylate kinase: GUK1 (129515038).
4) GDP <=> GTP. ATP + GDP <=> ADP + GTP (R00330, EC 2.7.4.6). Catalysed by nucleoside-diphosphate kinase: NME7, 129493566, 129496230, 129509974, NME1, 129518111, NME4, 129522055; adenylate/nucleoside-diphosphate kinase: AK9.

[Guanine ribonucleotide degradation, GMP => Urate (module M00959, complete in this genome)]
1) GMP => Guanosine. GMP + H2O <=> Guanosine + Orthophosphate (R01227, EC 3.1.3.5). Catalysed by 5'-nucleotidase: NT5M, NT5C, NT5C2, NT5C1B, NT5C1A; 5'-nucleotidase: NT5E.
2) Guanosine <=> Guanine. Guanosine + Orthophosphate <=> Guanine + alpha-D-Ribose 1-phosphate (R02147, EC 2.4.2.1). Catalysed by purine-nucleoside phosphorylase: PNP; purine-nucleoside/S-methyl-5'-thioadenosine phosphorylase / adenosine deaminase: LACC1.
3) Guanine => Xanthine. Guanine + H2O <=> Xanthine + Ammonia (R01676, EC 3.5.4.3). Catalysed by guanine deaminase: GDA (129500555).
4) Xanthine => Urate. Reaction R02103 (XDH), as in step 7 of module M00958. Alternatively: Reaction R02107 (XDH), as in step 7 of module M00958.

[Deoxyribonucleotide biosynthesis, ADP/GDP/CDP/UDP => dATP/dGTP/dCTP/dUTP (module M00053, complete in this genome)]
1) ADP => dADP. dADP + Thioredoxin disulfide + H2O <=> Thioredoxin + ADP (R02017, EC 1.17.4.1). Catalysed by ribonucleoside-diphosphate reductase subunit M1: RRM1 (129506757); ribonucleoside-diphosphate reductase subunit M2: RRM2B (129495764), RRM2 (129511191).
2) dADP <=> dATP. ATP + dADP <=> ADP + dATP (R01137, EC 2.7.4.6). Catalysed by nucleoside-diphosphate kinase: NME7, 129493566, 129496230, 129509974, NME1, 129518111, NME4, 129522055; adenylate/nucleoside-diphosphate kinase: AK9.
3) New starting compound: GDP => dGDP. dGDP + Thioredoxin disulfide + H2O <=> GDP + Thioredoxin (R02019, EC 1.17.4.1). Catalysed by ribonucleoside-diphosphate reductase subunit M1: RRM1; ribonucleoside-diphosphate reductase subunit M2: RRM2B, RRM2.
4) dGDP <=> dGTP. ATP + dGDP <=> ADP + dGTP (R01857, EC 2.7.4.6). Catalysed by nucleoside-diphosphate kinase: NME7, 129493566, 129496230, 129509974, NME1, 129518111, NME4, 129522055; adenylate/nucleoside-diphosphate kinase: AK9.
5) New starting compound: CDP => dCDP. dCDP + Thioredoxin disulfide + H2O <=> Thioredoxin + CDP (R02024, EC 1.17.4.1). Catalysed by ribonucleoside-diphosphate reductase subunit M1: RRM1; ribonucleoside-diphosphate reductase subunit M2: RRM2B, RRM2.
6) dCDP => dCTP. ATP + dCDP <=> ADP + dCTP (R02326, EC 2.7.4.6). Catalysed by nucleoside-diphosphate kinase: NME7, 129493566, 129496230, 129509974, NME1, 129518111, NME4, 129522055; adenylate/nucleoside-diphosphate kinase: AK9.
7) New starting compound: UDP => dUDP. dUDP + Thioredoxin disulfide + H2O <=> Thioredoxin + UDP (R02018, EC 1.17.4.1). Catalysed by ribonucleoside-diphosphate reductase subunit M1: RRM1; ribonucleoside-diphosphate reductase subunit M2: RRM2B, RRM2.
8) dUDP => dUTP. ATP + dUDP <=> ADP + dUTP (R02331, EC 2.7.4.6). Catalysed by nucleoside-diphosphate kinase: NME7, 129493566, 129496230, 129509974, NME1, 129518111, NME4, 129522055; adenylate/nucleoside-diphosphate kinase: AK9.

[Purine degradation, xanthine => urea (module M00546, partly present)]
1) Xanthine => Urate. Reaction R02103 (XDH), as in step 7 of module M00958. Alternatively: Reaction R02107 (XDH), as in step 7 of module M00958.
2) Urate => 5-Hydroxyisourate. Urate + Oxygen + H2O <=> 5-Hydroxyisourate + Hydrogen peroxide (R02106, EC 1.7.3.3). Catalysed by urate oxidase: 129520277.
3) 5-Hydroxyisourate => 5-Hydroxy-2-oxo-4-ureido-2,5-dihydro-1H-imidazole-5-carboxylate. 5-Hydroxyisourate + H2O <=> 5-Hydroxy-2-oxo-4-ureido-2,5-dihydro-1H-imidazole-5-carboxylate (R06601, EC 3.5.2.17). Catalysed by 5-hydroxyisourate hydrolase: 129497665.
4) 5-Hydroxy-2-oxo-4-ureido-2,5-dihydro-1H-imidazole-5-carboxylate => (S)-Allantoin. 5-Hydroxy-2-oxo-4-ureido-2,5-dihydro-1H-imidazole-5-carboxylate <=> (S)-Allantoin + CO2 (R06604, EC 4.1.1.97). Catalysed by 2-oxo-4-hydroxy-4-carboxy-5-ureidoimidazoline decarboxylase: URAD (129504609).
5) (S)-Allantoin <=> Allantoate. Reaction R02425. No gene is listed for this step.
6) Allantoate <=> Urea. Allantoate + H2O <=> (S)-Ureidoglycolate + Urea (R02422, EC 3.5.3.4). Catalysed by allantoicase: ALLC (129511041).

[Further reactions]
  D-Ribose 5-phosphate => 5-Phospho-alpha-D-ribose 1-diphosphate. ATP + D-Ribose 5-phosphate <=> AMP + 5-Phospho-alpha-D-ribose 1-diphosphate (R01049, EC 2.7.6.1). Catalysed by ribose-phosphate pyrophosphokinase: PRPS1L1 (129502803), 129505009, PRPS2 (129518788), PRPS1 (129518853).
  1-(5'-Phosphoribosyl)-5-amino-4-imidazolecarboxamide <=> 5-Amino-4-imidazolecarboxyamide. 1-(5'-Phosphoribosyl)-5-amino-4-imidazolecarboxamide + Diphosphate <=> 5-Amino-4-imidazolecarboxyamide + 5-Phospho-alpha-D-ribose 1-diphosphate (R04378, EC 2.4.2.7). Catalysed by adenine phosphoribosyltransferase: APRT (129497041).
  Hypoxanthine => IMP. IMP + Diphosphate <=> Hypoxanthine + 5-Phospho-alpha-D-ribose 1-diphosphate (R01132, EC 2.4.2.8). Catalysed by hypoxanthine phosphoribosyltransferase: 129503565, HPRT1 (129518266).
  Adenine <=> Deoxyadenosine. Deoxyadenosine + Orthophosphate <=> Adenine + 2-Deoxy-D-ribose 1-phosphate (R02557, EC 2.4.2.1). Catalysed by purine-nucleoside phosphorylase: PNP.
  Deoxyadenosine => dAMP. ATP + Deoxyadenosine <=> ADP + dAMP (R02089, EC 2.7.1.76). Catalysed by deoxycitidine/deoxyadenosine/deoxyguanosine kinase: DCK (129503267).
  dAMP <=> dADP. ATP + dAMP <=> ADP + dADP (R01547, EC 2.7.4.3). Catalysed by adenylate kinase: AK1, AK7, AK4, AK5, AK8, AK2, 129522237; adenylate kinase: AK6; adenylate/nucleoside-diphosphate kinase: AK9.
  dAMP <=> Deoxyadenosine. dAMP + H2O <=> Deoxyadenosine + Orthophosphate (R02088, EC 3.1.3.5, 3.1.3.89). Catalysed by 5'-nucleotidase: NT5M, NT5C, NT5C2, NT5C1B, NT5C1A; 5'-deoxynucleotidase: HDDC2 (129500248); 5'-nucleotidase: NT5E.
  Deoxyadenosine => Deoxyinosine. Deoxyadenosine + H2O <=> Deoxyinosine + Ammonia (R02556, EC 3.5.4.4). Catalysed by adenosine deaminase: ADA; adenosine deaminase CECR1: ADA2.
  Deoxyinosine <=> Hypoxanthine. Deoxyinosine + Orthophosphate <=> Hypoxanthine + 2-Deoxy-D-ribose 1-phosphate (R02748, EC 2.4.2.1). Catalysed by purine-nucleoside phosphorylase: PNP.
  Adenine => 8-Hydroxyadenine. Adenine + NAD+ + H2O <=> 8-Hydroxyadenine + NADH + H+ (R12987, EC 1.17.1.4). Catalysed by xanthine dehydrogenase/oxidase: XDH.
  8-Hydroxyadenine => 2,8-Dihydroxyadenine. 8-Hydroxyadenine + NAD+ + H2O <=> 2,8-Dihydroxyadenine + NADH + H+ (R12988, EC 1.17.1.4). Catalysed by xanthine dehydrogenase/oxidase: XDH.
  8-Hydroxyadenine => 2,8-Dihydroxyadenine. 8-Hydroxyadenine + H2O + Oxygen <=> 2,8-Dihydroxyadenine + Hydrogen peroxide (R12990, EC 1.17.3.2). Catalysed by xanthine dehydrogenase/oxidase: XDH.
  Adenine => 8-Hydroxyadenine. Adenine + H2O + Oxygen <=> 8-Hydroxyadenine + Hydrogen peroxide (R12989, EC 1.17.3.2). Catalysed by xanthine dehydrogenase/oxidase: XDH.
  AMP <=> Adenine. AMP + Diphosphate <=> Adenine + 5-Phospho-alpha-D-ribose 1-diphosphate (R00190, EC 2.4.2.7). Catalysed by adenine phosphoribosyltransferase: APRT.
  Adenosine <=> AMP. ATP + Adenosine <=> ADP + AMP (R00185, EC 2.7.1.20). Catalysed by adenosine kinase: ADK (129509692).
  Adenosine <=> Adenine. Adenosine + Orthophosphate <=> Adenine + alpha-D-Ribose 1-phosphate (R01561, EC 2.4.2.1). Catalysed by purine-nucleoside phosphorylase: PNP; purine-nucleoside/S-methyl-5'-thioadenosine phosphorylase / adenosine deaminase: LACC1.
  Xanthine => Xanthosine 5'-phosphate. Xanthosine 5'-phosphate + Diphosphate <=> Xanthine + 5-Phospho-alpha-D-ribose 1-diphosphate (R02142, EC 2.4.2.8). Catalysed by hypoxanthine phosphoribosyltransferase: 129503565, HPRT1.
  Xanthosine 5'-phosphate => Xanthosine. Xanthosine 5'-phosphate + H2O <=> Xanthosine + Orthophosphate (R02719, EC 3.1.3.5). Catalysed by 5'-nucleotidase: NT5M, NT5C, NT5C2, NT5C1B, NT5C1A; 5'-nucleotidase: NT5E.
  Xanthosine <=> Xanthine. Xanthosine + Orthophosphate <=> Xanthine + alpha-D-Ribose 1-phosphate (R02297, EC 2.4.2.1). Catalysed by purine-nucleoside phosphorylase: PNP.
  ADP => AMP. ADP + H2O <=> AMP + Orthophosphate (R00122, EC 3.6.1.5). Catalysed by apyrase: ENTPD1 (129493930), ENTPD3 (129507029), ENTPD8 (129513135).
  P1,P4-Bis(5'-adenosyl)tetraphosphate => ATP. P1,P4-Bis(5'-adenosyl)tetraphosphate + H2O <=> ATP + AMP (R00184, EC 3.6.1.17). Catalysed by bis(5'-nucleosidyl)-tetraphosphatase: NUDT2 (129494538).
  ATP => ADP. ATP + H2O <=> ADP + Orthophosphate (R00086, EC 3.6.1.15, 3.6.1.5, 3.6.1.-). Catalysed by adenosinetriphosphatase: ENTPD2 (129512154); apyrase: ENTPD1, ENTPD3, ENTPD8; nucleoside-triphosphatase: NTPCR (129499200).
  ATP => AMP. ATP + H2O <=> AMP + Diphosphate (R00087, EC 3.6.1.9). Catalysed by ectonucleotide pyrophosphatase/phosphodiesterase family member 1/3: ENPP1 (129509245), 129512935.
  ATP => 3',5'-Cyclic AMP. ATP <=> 3',5'-Cyclic AMP + Diphosphate (R00089, EC 4.6.1.1). Catalysed by adenylate cyclase 1: 129515724, 129516202; adenylate cyclase 2: ADCY2 (129498939); adenylate cyclase 3: ADCY3 (129510932); adenylate cyclase 4: ADCY4 (129499511); adenylate cyclase 5: ADCY5 (129503910); adenylate cyclase 6: ADCY6 (129517234); adenylate cyclase 7: ADCY7 (129513386); adenylate cyclase 8: ADCY8 (129502672); adenylate cyclase 9: ADCY9 (129519450); adenylate cyclase 10: ADCY10 (129508573), 129512837.
  3',5'-Cyclic AMP => AMP. 3',5'-Cyclic AMP + H2O <=> AMP (R00191, EC 3.1.4.17, 3.1.4.53). Catalysed by cAMP-specific phosphodiesterase 4: PDE4B (129497662), PDE4A (129522378), PDE4D (129513442), PDE4C (129521319); cGMP-inhibited 3',5'-cyclic phosphodiesterase B: PDE3B (129505013); dual 3',5'-cyclic-AMP and -GMP phosphodiesterase 11: PDE11A (129498806); calcium/calmodulin-dependent 3',5'-cyclic nucleotide phosphodiesterase: PDE1C (129502839), PDE1A (129498957), PDE1B (129517403); cGMP-dependent 3',5'-cyclic phosphodiesterase: PDE2A (129506685); high affinity cAMP-specific 3',5'-cyclic phosphodiesterase 7: PDE7B (129509289), PDE7A (129505261); high affinity cAMP-specific and IBMX-insensitive 3',5'-cyclic phosphodiesterase 8: PDE8A (129510246), PDE8B (129521078); cAMP and cAMP-inhibited cGMP 3',5'-cyclic phosphodiesterase 10: PDE10A (129500774); cGMP-inhibited 3',5'-cyclic phosphodiesterase A: PDE3A (129505625).
  GMP => IMP. IMP + Ammonia + NADP+ <=> GMP + NADPH + H+ (R01134, EC 1.7.1.7). Catalysed by GMP reductase: GMPR2 (129499539), GMPR (129507464).
  Guanine => GMP. GMP + Diphosphate <=> Guanine + 5-Phospho-alpha-D-ribose 1-diphosphate (R01229, EC 2.4.2.8). Catalysed by hypoxanthine phosphoribosyltransferase: 129503565, HPRT1.
  GDP => GMP. GDP + H2O <=> GMP + Orthophosphate (R00328, EC 3.6.1.5, 3.6.1.6). Catalysed by apyrase: ENTPD1, ENTPD3, ENTPD8; ectonucleoside triphosphate diphosphohydrolase 5/6: ENTPD5 (129495906), ENTPD6 (129507179); ectonucleoside triphosphate diphosphohydrolase 4: ENTPD4 (129493591).
  dGTP => dGMP. dGTP + H2O <=> dGMP + Diphosphate (R01855, EC 3.6.1.-). Catalysed by XTP/dITP diphosphohydrolase: ITPA (129497452).
  dGMP <=> Deoxyguanosine. dGMP + H2O <=> Deoxyguanosine + Orthophosphate (R01968, EC 3.1.3.5, 3.1.3.89). Catalysed by 5'-nucleotidase: NT5M, NT5C, NT5C2, NT5C1B, NT5C1A; 5'-deoxynucleotidase: HDDC2; 5'-nucleotidase: NT5E.
  Deoxyguanosine <=> dGMP. ATP + Deoxyguanosine <=> ADP + dGMP (R01967, EC 2.7.1.113). Catalysed by deoxycitidine/deoxyadenosine/deoxyguanosine kinase: DCK; deoxyguanosine kinase: DGUOK (129501307).
  dGMP <=> dGDP. ATP + dGMP <=> ADP + dGDP (R02090, EC 2.7.4.8). Catalysed by guanylate kinase: GUK1.
  N6-Succino-2-amino-2'-deoxyadenylate => dZMP. N6-Succino-2-amino-2'-deoxyadenylate <=> dZMP + Fumarate (R12851, EC 4.3.2.2). Catalysed by adenylosuccinate lyase: ADSL.
  dZMP => dZDP. dZMP + ATP <=> dZDP + ADP (R12852, EC 2.7.4.8). Catalysed by guanylate kinase: GUK1.
  dZDP => dZTP. dZDP + ATP <=> dZTP + ADP (R12853, EC 2.7.4.6). Catalysed by nucleoside-diphosphate kinase: NME7, 129493566, 129496230, 129509974, NME1, 129518111, NME4, 129522055.
  Deoxyguanosine <=> Guanine. Deoxyguanosine + Orthophosphate <=> Guanine + 2-Deoxy-D-ribose 1-phosphate (R01969, EC 2.4.2.1). Catalysed by purine-nucleoside phosphorylase: PNP.
  GTP => GDP. GTP + H2O <=> GDP + Orthophosphate (R00335, EC 3.6.1.5). Catalysed by apyrase: ENTPD1, ENTPD3, ENTPD8.
  GTP => GMP. GTP + H2O <=> GMP + Diphosphate (R00426, EC 3.6.1.9). Catalysed by ectonucleotide pyrophosphatase/phosphodiesterase family member 1/3: ENPP1, 129512935.
  Guanosine 3'-diphosphate 5'-triphosphate <=> Guanosine 3',5'-bis(diphosphate). Guanosine 3'-diphosphate 5'-triphosphate + H2O <=> Guanosine 3',5'-bis(diphosphate) + Orthophosphate (R03409, EC 3.6.1.11). Catalysed by exopolyphosphatase: PRUNE1 (129501166).
  Guanosine 3',5'-bis(diphosphate) <=> GDP. Guanosine 3',5'-bis(diphosphate) + H2O <=> GDP + Diphosphate (R00336, EC 3.1.7.2). Catalysed by guanosine-3',5'-bis(diphosphate) 3'-pyrophosphohydrolase: HDDC3 (129510386).
  GTP => 3',5'-Cyclic GMP. GTP <=> 3',5'-Cyclic GMP + Diphosphate (R00434, EC 4.6.1.1, 4.6.1.2). Catalysed by adenylate cyclase 1: 129515724, 129516202; adenylate cyclase 2: ADCY2; adenylate cyclase 3: ADCY3; adenylate cyclase 4: ADCY4; adenylate cyclase 5: ADCY5; adenylate cyclase 6: ADCY6; adenylate cyclase 7: ADCY7; adenylate cyclase 8: ADCY8; adenylate cyclase 9: ADCY9; adenylate cyclase 10: ADCY10, 129512837; guanylate cyclase soluble subunit alpha: GUCY1A2 (129497364), GUCY1A1 (129517001); guanylate cyclase soluble subunit beta: 129516578, GUCY1B1 (129516745); heat-stable enterotoxin receptor: GUCY2C (129517154); guanylate cyclase 2D/E: GUCY2D (129497953), 129506588; guanylate cyclase 2F: GUCY2F (129517576); atrial natriuretic peptide receptor 1: NPR1 (129508932); atrial natriuretic peptide receptor 2: NPR2 (129495053).
  3',5'-Cyclic GMP => GMP. 3',5'-Cyclic GMP + H2O <=> GMP (R01234, EC 3.1.4.17, 3.1.4.35). Catalysed by rod cGMP-specific 3',5'-cyclic phosphodiesterase subunit alpha: PDE6A (129509636); cGMP-inhibited 3',5'-cyclic phosphodiesterase B: PDE3B; dual 3',5'-cyclic-AMP and -GMP phosphodiesterase 11: PDE11A; calcium/calmodulin-dependent 3',5'-cyclic nucleotide phosphodiesterase: PDE1C, PDE1A, PDE1B; rod cGMP-specific 3',5'-cyclic phosphodiesterase subunit beta: PDE6B (129510272); cone cGMP-specific 3',5'-cyclic phosphodiesterase subunit alpha': PDE6C (129493708); retinal rod rhodopsin-sensitive cGMP 3',5'-cyclic phosphodiesterase subunit gamma: PDE6G (129503537); retinal cone rhodopsin-sensitive cGMP 3',5'-cyclic phosphodiesterase subunit gamma: PDE6H (129505584); high affinity cGMP-specific 3',5'-cyclic phosphodiesterase 9: PDE9A (129502229); cGMP-specific 3',5'-cyclic phosphodiesterase: PDE5A (129521161); cGMP-dependent 3',5'-cyclic phosphodiesterase: PDE2A; cAMP and cAMP-inhibited cGMP 3',5'-cyclic phosphodiesterase 10: PDE10A; cGMP-inhibited 3',5'-cyclic phosphodiesterase A: PDE3A.
  GTP => P1,P4-Bis(5'-guanosyl) tetraphosphate. P1,P4-Bis(5'-guanosyl) tetraphosphate + H2O <=> GTP + GMP (R01232, EC 3.6.1.17). Catalysed by bis(5'-nucleosidyl)-tetraphosphatase: NUDT2.
  P1,P3-Bis(5'-adenosyl) triphosphate => ADP. P1,P3-Bis(5'-adenosyl) triphosphate + H2O <=> ADP + AMP (R00187, EC 3.6.1.29). Catalysed by bis(5'-adenosyl)-triphosphatase: FHIT (129522587); ectonucleotide pyrophosphatase/phosphodiesterase family member 4: ENPP4 (129513033).
  ITP => IDP. ITP + H2O <=> IDP + Orthophosphate (R00719, EC 3.6.1.5). Catalysed by apyrase: ENTPD1, ENTPD3, ENTPD8.
  IDP <=> ITP. ATP + IDP <=> ADP + ITP (R00722, EC 2.7.4.6). Catalysed by nucleoside-diphosphate kinase: NME7, 129493566, 129496230, 129509974, NME1, 129518111, NME4, 129522055; adenylate/nucleoside-diphosphate kinase: AK9.
  ITP => IMP. ITP + H2O <=> IMP + Diphosphate (R00720, EC 3.6.1.66). Catalysed by XTP/dITP diphosphohydrolase: ITPA.
  IDP => IMP. IDP + H2O <=> IMP + Orthophosphate (R00961, EC 3.6.1.5, 3.6.1.6, 3.6.1.64). Catalysed by apyrase: ENTPD1, ENTPD3, ENTPD8; ectonucleoside triphosphate diphosphohydrolase 5/6: ENTPD5, ENTPD6; ectonucleoside triphosphate diphosphohydrolase 4: ENTPD4; U8 snoRNA-decapping enzyme: NUDT16 (129507062).
  ADP-ribose => D-Ribose 5-phosphate. ADP-ribose + H2O <=> AMP + D-Ribose 5-phosphate (R01054, EC 3.6.1.13, 3.6.1.53). Catalysed by manganese-dependent ADP-ribose/CDP-alcohol diphosphatase: ADPRM (129496755); ADP-ribose diphosphatase / 8-oxo-dGDP phosphatase / ADP-D-ribose pyrophosphorylase: NUDT5 (129513372); ADP-ribose diphosphatase: NUDT9 (129501847).
  alpha-D-Ribose 1-phosphate <=> D-Ribose 5-phosphate (R01057, EC 5.4.2.2, 5.4.2.7). Catalysed by phosphoglucomutase: PGM1 (129497163); phosphoglucomutase / phosphopentomutase: PGM2 (129510178).
  P1,P4-Bis(5'-xanthosyl) tetraphosphate => XTP. P1,P4-Bis(5'-xanthosyl) tetraphosphate + H2O <=> XTP + Xanthosine 5'-phosphate (R02805, EC 3.6.1.17). Catalysed by bis(5'-nucleosidyl)-tetraphosphatase: NUDT2.
  XTP => Xanthosine 5'-phosphate. XTP + H2O <=> Xanthosine 5'-phosphate + Diphosphate (R02720, EC 3.6.1.66). Catalysed by XTP/dITP diphosphohydrolase: ITPA.
  dIDP <=> dITP. ATP + dIDP <=> ADP + dITP (R03530, EC 2.7.4.6). Catalysed by nucleoside-diphosphate kinase: NME7, 129493566, 129496230, 129509974, NME1, 129518111, NME4, 129522055; adenylate/nucleoside-diphosphate kinase: AK9.
  dITP => 2'-Deoxyinosine 5'-phosphate. dITP + H2O <=> 2'-Deoxyinosine 5'-phosphate + Diphosphate (R03531, EC 3.6.1.66). Catalysed by XTP/dITP diphosphohydrolase: ITPA.
  dIDP => 2'-Deoxyinosine 5'-phosphate. dIDP + H2O <=> 2'-Deoxyinosine 5'-phosphate + Orthophosphate (R10235, EC 3.6.1.64). Catalysed by U8 snoRNA-decapping enzyme: NUDT16.
  Sulfate => Adenylyl sulfate. ATP + Sulfate <=> Diphosphate + Adenylyl sulfate (R00529, EC 2.7.7.4). Catalysed by 3'-phosphoadenosine 5'-phosphosulfate synthase: PAPSS2 (129508070), PAPSS1 (129521244).
  Adenylyl sulfate => 3'-Phosphoadenylyl sulfate. ATP + Adenylyl sulfate <=> ADP + 3'-Phosphoadenylyl sulfate (R00509, EC 2.7.1.25). Catalysed by 3'-phosphoadenosine 5'-phosphosulfate synthase: PAPSS2, PAPSS1.

[Compounds on the reference map, across all species]
ATP; ADP; CO2; Ammonia; AMP; GDP; Glycine; DNA; GTP; RNA; Glyoxylate; 3'-Phosphoadenylyl sulfate; Adenosine 3',5'-bisphosphate; Sulfate; L-Glutamine; ITP; Urea; IDP; D-Ribose 5-phosphate; 5-Phospho-alpha-D-ribose 1-diphosphate; IMP; dATP; GMP; Adenine; Carbamoyl phosphate; dADP; Oxalate; Adenosine; Adenylyl sulfate; Guanine; Hypoxanthine; dGTP; HCO3-; Inosine; ADP-ribose; Deoxyguanosine; dAMP; dGDP; dGMP; Urate; Xanthine; Guanosine; Allantoate; Deoxyadenosine; 3',5'-Cyclic AMP; (S)-Ureidoglycolate; alpha-D-Ribose 1-phosphate; Xanthosine 5'-phosphate; XTP; Oxalureate; 3',5'-Cyclic GMP; Guanosine 3',5'-bis(diphosphate); P1,P4-Bis(5'-adenosyl)tetraphosphate; P1,P4-Bis(5'-guanosyl) tetraphosphate; dIDP; dITP; 3'-AMP; Oxamate; Xanthosine; (S)-Ureidoglycine; (R)(-)-Allantoin; (S)-Allantoin; 2',3'-Cyclic AMP; N-Formiminoglycine; 5-Phosphoribosylamine; Aminoimidazole ribotide; Adenosine tetraphosphate; Inosine 5'-tetraphosphate; N6-(1,2-Dicarboxyethyl)-AMP; 5'-Phosphoribosylglycinamide; 5-Amino-4-imidazolecarboxyamide; 5'-Phosphoribosyl-N-formylglycinamide; P1,P4-Bis(5'-xanthosyl) tetraphosphate; Guanosine 3'-diphosphate 5'-triphosphate; 2-(Formamido)-N1-(5'-phosphoribosyl)acetamidine; 1-(5'-Phosphoribosyl)-5-amino-4-imidazolecarboxamide; 1-(5'-Phosphoribosyl)-5-formamido-4-imidazolecarboxamide; 1-(5-Phospho-D-ribosyl)-5-amino-4-imidazolecarboxylate; 1-(5'-Phosphoribosyl)-5-amino-4-(N-succinocarboxamide)-imidazole; 5-Aminoimidazole; Deoxyinosine; Urate-3-ribonucleoside; 5-Ureido-4-imidazole carboxylate; 5-Amino-4-imidazole carboxylate; Acetyl adenylate; Guanosine 3'-phosphate; 2',3'-Cyclic GMP; Imidazolone; 2'-Deoxyinosine 5'-phosphate; P1,P3-Bis(5'-adenosyl) triphosphate; 5'-Benzoylphosphoadenosine; 5'-Butyrylphosphoinosine; 5-Hydroxyisourate; 5-Hydroxy-2-oxo-4-ureido-2,5-dihydro-1H-imidazole-5-carboxylate; 5-Carboxyamino-1-(5-phospho-D-ribosyl)imidazole; N6-Succino-2-amino-2'-deoxyadenylate; dZMP; dZDP; dZTP; 8-Hydroxyadenine; 2,8-Dihydroxyadenine

[Modules complete in this genome]
  De novo purine biosynthesis, PRPP + glutamine => IMP (M00048)
  Adenine ribonucleotide biosynthesis, IMP => ADP,ATP (M00049)
  Guanine ribonucleotide biosynthesis, IMP => GDP,GTP (M00050)
  Deoxyribonucleotide biosynthesis, ADP/GDP/CDP/UDP => dATP/dGTP/dCTP/dUTP (M00053)
  PRPP biosynthesis, ribose-5P => PRPP (M00005)
  Guanine ribonucleotide degradation, GMP => Urate (M00959)
  Adenine ribonucleotide degradation, AMP => Urate (M00958)

[Related pathways]
  Pentose phosphate pathway; Arginine biosynthesis; Alanine, aspartate and glutamate metabolism; Glycine, serine and threonine metabolism; Histidine metabolism; Glyoxylate and dicarboxylate metabolism; Thiamine metabolism; Riboflavin metabolism; Folate biosynthesis
